Organism: Canibacter oris. Proteins placed by automatic annotation (unreviewed entries).

Member: UDP-N-acetylglucosamine diphosphorylase (EC 2.7.7.23); glucosamine-1-phosphate N-acetyltransferase (EC 2.3.1.157). Genes: glmU (F5897_000175, A0A840DBM7)
  N-acetyl-alpha-D-glucosamine 1-phosphate + UTP + H(+) = UDP-N-acetyl-alpha-D-glucosamine + diphosphate [RHEA:13509]
  alpha-D-glucosamine 1-phosphate + acetyl-CoA = N-acetyl-alpha-D-glucosamine 1-phosphate + CoA + H(+) [RHEA:13725]

Pathway: LPS lipid A biosynthesis (bacterial outer membrane biogenesis) in Canibacter oris.
